XMP biosynthesis via de novo pathway in Ferroplasma acidiphilum

Class: Purine metabolism. Proteins placed by automatic annotation (unreviewed entries).

Sub-pathway: XMP from IMP
Step 1 of 1: IMP dehydrogenase (EC 1.1.1.205). Genes: guaB (FAD_1784, A0A1V0N665)
  IMP + NAD(+) + H2O = XMP + NADH + H(+) [RHEA:11708]
